# Chromatin organisation > nucleosome remodeling > SWR1 chromatin remodeling complex > component SWC2

Organism: Saccharum spontaneum
Source: MapMan bin assignment (PLAZA 5.0)

Genes assigned to this bin (5):
Sspon.06G0013450-4D, Sspon.06G0013450-2B, Sspon.06G0013450-1T, Sspon.06G0013450-1A, Sspon.06G0013450-3C

Identifier: 12.4.4.2
Parent bin: Chromatin organisation > nucleosome remodeling > SWR1 chromatin remodeling complex
